Protein homeostasis > ubiquitin-proteasome system > ubiquitin-fold protein conjugation > Cullin-based ubiquitylation complexes > SKP1-CUL1-FBX (SCF) E3 ubiquitin ligase complexes > F-BOX substrate adaptor activities > substrate adaptor (EDL)
Aegilops tauschii, MapMan bin assignment (PLAZA 5.0)

Identifier: 19.2.2.8.1.4.2
Parent bin: Protein homeostasis > ubiquitin-proteasome system > ubiquitin-fold protein conjugation > Cullin-based ubiquitylation complexes > SKP1-CUL1-FBX (SCF) E3 ubiquitin ligase complexes > F-BOX substrate adaptor activities

Genes assigned to this bin (2):
- AET2Gv20377200
- AET3Gv20752400
